MapMan bin: Photosynthesis > photophosphorylation > photosystem II > assembly > psbJ/psbN-translation activator (LPE1)
Species: Beta vulgaris
Database: MapMan bin assignment (PLAZA 5.0)
Identifier: 1.1.1.3.20
Parent bin: Photosynthesis > photophosphorylation > photosystem II > assembly

Genes assigned to this bin (1):
- EL10Ac2g03526
